A KEGG organism pathway
Organism: Vibrio lentus (Prokaryotes > Bacteria > other Gammaproteobacteria > Vibrio)
The steps and any description are KEGG's general ones. This genome's genes are matched to them by orthology.

## Reaction sequence 1
1) L-Glutamate => L-Glutamyl 5-phosphate. ATP + L-Glutamate <=> ADP + L-Glutamyl 5-phosphate (R00239, EC 2.7.2.11). Catalysed by glutamate 5-kinase: proB (ISX51_04840).
2) L-Glutamyl 5-phosphate => L-Glutamate 5-semialdehyde. L-Glutamate 5-semialdehyde + Orthophosphate + NADP+ <=> L-Glutamyl 5-phosphate + NADPH + H+ (R03313, EC 1.2.1.41). Catalysed by glutamate-5-semialdehyde dehydrogenase: ISX51_04845.
3) L-Glutamate 5-semialdehyde <=> (S)-1-Pyrroline-5-carboxylate. L-Glutamate 5-semialdehyde <=> (S)-1-Pyrroline-5-carboxylate + H2O (R03314). Non-enzymatic.
4) (S)-1-Pyrroline-5-carboxylate <=> L-Proline. L-Proline + NADP+ <=> (S)-1-Pyrroline-5-carboxylate + NADPH + H+ (R01251, EC 1.5.1.2). Catalysed by pyrroline-5-carboxylate reductase: proC (ISX51_03550).

## Reaction sequence 2
1) L-Proline => (S)-1-Pyrroline-5-carboxylate. L-Proline + Quinone <=> (S)-1-Pyrroline-5-carboxylate + Hydroquinone (R01253, EC 1.5.5.2). Catalysed by RHH-type transcriptional regulator, proline utilization regulon repressor / proline dehydrogenase / delta 1-pyrroline-5-carboxylate dehydrogenase: putA (ISX51_22795).
2) (S)-1-Pyrroline-5-carboxylate <=> L-Glutamate 5-semialdehyde. L-Glutamate 5-semialdehyde <=> (S)-1-Pyrroline-5-carboxylate + H2O (R03314). Non-enzymatic.
3) L-Glutamate 5-semialdehyde => L-Glutamate. L-Glutamate 5-semialdehyde + NADP+ + H2O <=> L-Glutamate + NADPH + H+ (R13148, EC 1.2.1.88). Catalysed by RHH-type transcriptional regulator, proline utilization regulon repressor / proline dehydrogenase / delta 1-pyrroline-5-carboxylate dehydrogenase: putA.

## Reaction sequence 3 (genes listed for only part of it)
1) L-Arginine => N2-Succinyl-L-arginine. Succinyl-CoA + L-Arginine <=> CoA + N2-Succinyl-L-arginine (R00832, EC 2.3.1.109). Catalysed by arginine N-succinyltransferase: astA (ISX51_02545).
2) N2-Succinyl-L-arginine => N2-Succinyl-L-ornithine. Reaction R04189. No gene is listed for this step.
3) N2-Succinyl-L-ornithine => N-Succinyl-L-glutamate 5-semialdehyde. Reaction R04217. No gene is listed for this step.
4) N-Succinyl-L-glutamate 5-semialdehyde => N-Succinyl-L-glutamate. N-Succinyl-L-glutamate 5-semialdehyde + NAD+ + H2O <=> N-Succinyl-L-glutamate + NADH + H+ (R05049, EC 1.2.1.71). Catalysed by succinylglutamic semialdehyde dehydrogenase: astD (ISX51_02540).
5) N-Succinyl-L-glutamate => L-Glutamate. N-Succinyl-L-glutamate + H2O <=> L-Glutamate + Succinate (R00411, EC 3.5.1.96). Catalysed by succinylglutamate desuccinylase: ISX51_14120.

## Reaction sequence 4 (genes listed for only part of it)
1) L-Arginine => Agmatine. L-Arginine <=> Agmatine + CO2 (R00566, EC 4.1.1.19). Catalysed by arginine decarboxylase: speA (ISX51_07810).
2) Agmatine => Putrescine. Agmatine + H2O <=> Putrescine + Urea (R01157, EC 3.5.3.11). Catalysed by agmatinase: speB (ISX51_07815).
3) New starting compound: S-Adenosyl-L-methionine => S-Adenosylmethioninamine. Reaction R00178. No gene is listed for this step.
4) S-Adenosylmethioninamine + Putrescine => Spermidine. Reaction R01920. No gene is listed for this step.

## Further reactions
(S)-1-Pyrroline-5-carboxylate <=> L-Proline. L-Proline + NAD+ <=> (S)-1-Pyrroline-5-carboxylate + NADH + H+ (R01248, EC 1.5.1.2). Catalysed by pyrroline-5-carboxylate reductase: proC.
Agmatine => N-Carbamoylputrescine. Agmatine + H2O <=> N-Carbamoylputrescine + Ammonia (R01416, EC 3.5.3.12). Catalysed by agmatine deiminase: aguA (ISX51_22090).
L-Aspartate 4-semialdehyde + Putrescine => Carboxyspermidine. Putrescine + L-Aspartate 4-semialdehyde + NADPH + H+ <=> Carboxyspermidine + H2O + NADP+ (R09079, EC 1.5.1.43). Catalysed by carboxynorspermidine synthase: ISX51_07305.
Carboxyspermidine => Spermidine. Carboxyspermidine <=> Spermidine + CO2 (R09081, EC 4.1.1.96). Catalysed by carboxynorspermidine decarboxylase: nspC (ISX51_07310).
Creatinine => N-Methylhydantoin. Creatinine + H2O <=> N-Methylhydantoin + Ammonia (R02922, EC 3.5.4.21). Catalysed by cytosine/creatinine deaminase: ISX51_20900.
L-Glutamate 5-semialdehyde => L-Glutamate. L-Glutamate 5-semialdehyde + NAD+ + H2O <=> L-Glutamate + NADH + H+ (R00245, EC 1.2.1.88). Catalysed by RHH-type transcriptional regulator, proline utilization regulon repressor / proline dehydrogenase / delta 1-pyrroline-5-carboxylate dehydrogenase: putA.
(S)-1-Pyrroline-5-carboxylate => L-Glutamate. (S)-1-Pyrroline-5-carboxylate + NAD+ + 2 H2O <=> L-Glutamate + NADH + H+ (R00707, EC 1.2.1.88). Catalysed by RHH-type transcriptional regulator, proline utilization regulon repressor / proline dehydrogenase / delta 1-pyrroline-5-carboxylate dehydrogenase: putA.
L-1-Pyrroline-3-hydroxy-5-carboxylate => Hydroxyproline. Hydroxyproline + NAD+ <=> L-1-Pyrroline-3-hydroxy-5-carboxylate + NADH + H+ (R03291, EC 1.5.1.2). Catalysed by pyrroline-5-carboxylate reductase: proC.
L-1-Pyrroline-3-hydroxy-5-carboxylate => Hydroxyproline. Hydroxyproline + NADP+ <=> L-1-Pyrroline-3-hydroxy-5-carboxylate + NADPH + H+ (R03293, EC 1.5.1.2). Catalysed by pyrroline-5-carboxylate reductase: proC.
L-4-Hydroxyglutamate semialdehyde => L-erythro-4-Hydroxyglutamate. L-erythro-4-Hydroxyglutamate + NADH + H+ <=> L-4-Hydroxyglutamate semialdehyde + NAD+ + H2O (R05051, EC 1.2.1.88). Catalysed by RHH-type transcriptional regulator, proline utilization regulon repressor / proline dehydrogenase / delta 1-pyrroline-5-carboxylate dehydrogenase: putA.
L-erythro-4-Hydroxyglutamate => (4R)-4-Hydroxy-2-oxoglutarate. L-erythro-4-Hydroxyglutamate + 2-Oxoglutarate <=> (4R)-4-Hydroxy-2-oxoglutarate + L-Glutamate (R05052, EC 2.6.1.1). Catalysed by aspartate aminotransferase: ISX51_18670.
L-1-Pyrroline-3-hydroxy-5-carboxylate => L-erythro-4-Hydroxyglutamate. L-1-Pyrroline-3-hydroxy-5-carboxylate + NAD+ + 2 H2O <=> L-erythro-4-Hydroxyglutamate + NADH + H+ (R04444, EC 1.2.1.88). Catalysed by RHH-type transcriptional regulator, proline utilization regulon repressor / proline dehydrogenase / delta 1-pyrroline-5-carboxylate dehydrogenase: putA.
L-1-Pyrroline-3-hydroxy-5-carboxylate => L-erythro-4-Hydroxyglutamate. L-1-Pyrroline-3-hydroxy-5-carboxylate + NADP+ + 2 H2O <=> L-erythro-4-Hydroxyglutamate + NADPH + H+ (R04445, EC 1.2.1.88). Catalysed by RHH-type transcriptional regulator, proline utilization regulon repressor / proline dehydrogenase / delta 1-pyrroline-5-carboxylate dehydrogenase: putA.
1,3-Diaminopropane + L-Aspartate 4-semialdehyde => Carboxynorspermidine. 1,3-Diaminopropane + L-Aspartate 4-semialdehyde + NADPH + H+ <=> Carboxynorspermidine + H2O + NADP+ (R09080, EC 1.5.1.43). Catalysed by carboxynorspermidine synthase: ISX51_07305.
Carboxynorspermidine => Norspermidine. Carboxynorspermidine <=> Norspermidine + CO2 (R09082, EC 4.1.1.96). Catalysed by carboxynorspermidine decarboxylase: nspC.

The pathway described above: Arginine and proline metabolism - Vibrio lentus
KEGG pathway vle00330
Class: Metabolism > Amino acid metabolism

## Modules complete in this genome
Proline biosynthesis, glutamate => proline (M00015)
Proline degradation, proline => glutamate (M00970)
